Ligand: LRFN5
Organism: Bos taurus

Receptors in cell-cell communication lists:
LRFN5: listed by ConnectomeDB2025; inferred from the human pair; PMID 18227064
PTPRD: listed by ConnectomeDB2025; inferred from the human pair; PMID 27225731
PTPRF (Receptor-type tyrosine-protein phosphatase F): listed by ConnectomeDB2025; inferred from the human pair; PMID 27225731
PTPRS: listed by ConnectomeDB2025; inferred from the human pair; PMID 27225731